Pathway: Cyanoamino acid metabolism - Pedobacter cryoconitis
KEGG pathway pcm00460
Organism: Pedobacter cryoconitis (Prokaryotes > Bacteria > Bacteroidota > Pedobacter)
Projected from a reference pathway through KEGG orthologs, so not all of it need apply to this organism.
Class: Metabolism > Metabolism of other amino acids

Reactions:
* L-Asparagine => L-Aspartate. L-Asparagine + H2O <=> L-Aspartate + Ammonia (R00485, EC 3.5.1.1). Catalysed by L-asparaginase: AY601_3669; L-asparaginase / beta-aspartyl-peptidase: AY601_0699, AY601_3955.
* 3-Cyano-L-alanine => gamma-Glutamyl-beta-cyanoalanine. 3-Cyano-L-alanine + L-Glutamate <=> gamma-Glutamyl-beta-cyanoalanine + H2O (R03970, EC 2.3.2.2). Catalysed by gamma-glutamyltranspeptidase / glutathione hydrolase: AY601_0985, AY601_3566.
* 3-Aminopropiononitrile => gamma-Glutamyl-beta-aminopropiononitrile. 3-Aminopropiononitrile + L-Glutamate <=> gamma-Glutamyl-beta-aminopropiononitrile + H2O (R03971, EC 2.3.2.2). Catalysed by gamma-glutamyltranspeptidase / glutathione hydrolase: AY601_0985, AY601_3566.
* Dhurrin => (S)-4-Hydroxymandelonitrile. Dhurrin + H2O <=> (S)-4-Hydroxymandelonitrile + beta-D-Glucose (R10035, EC 3.2.1.21). Catalysed by beta-glucosidase: AY601_1884, AY601_1902, AY601_1938, AY601_4795; beta-glucosidase: AY601_3574.
* Glycine <=> L-Serine. 5,10-Methylenetetrahydrofolate + Glycine + H2O <=> Tetrahydrofolate + L-Serine (R00945, EC 2.1.2.1). Catalysed by glycine hydroxymethyltransferase: AY601_4577.
* Prunasin => Mandelonitrile. Prunasin + H2O <=> Mandelonitrile + D-Glucose (R02558, EC 3.2.1.21). Catalysed by beta-glucosidase: AY601_1884, AY601_1902, AY601_1938, AY601_4795; beta-glucosidase: AY601_3574.
* Amygdalin => Prunasin. Prunasin + D-Glucose <=> Amygdalin + H2O (R02985, EC 3.2.1.21). Catalysed by beta-glucosidase: AY601_1884, AY601_1902, AY601_1938, AY601_4795; beta-glucosidase: AY601_3574.
* Lotaustralin => (2R)-2-Hydroxy-2-methylbutanenitrile. Lotaustralin + H2O <=> (2R)-2-Hydroxy-2-methylbutanenitrile + beta-D-Glucose (R10039, EC 3.2.1.21). Catalysed by beta-glucosidase: AY601_1884, AY601_1902, AY601_1938, AY601_4795; beta-glucosidase: AY601_3574.
* Linamarin => Acetone cyanohydrin. Linamarin + H2O <=> Acetone cyanohydrin + beta-D-Glucose (R10040, EC 3.2.1.21). Catalysed by beta-glucosidase: AY601_1884, AY601_1902, AY601_1938, AY601_4795; beta-glucosidase: AY601_3574.
